# Cellular respiration > oxidative phosphorylation > NADH dehydrogenase complex > non-core modules > component NduFS6

Organism: Digitaria exilis
Source: MapMan bin assignment (PLAZA 5.0)

Genes assigned to this bin (2):
- Dexi6A01G0004950
- Dexi6B01G0004590

Identifier: 2.4.1.4.5
Parent bin: Cellular respiration > oxidative phosphorylation > NADH dehydrogenase complex > non-core modules
